# Protein export - Eubacterium siraeum V10Sc8a
KEGG pathway esr03060
Organism: Eubacterium siraeum V10Sc8a (Prokaryotes > Bacteria > Clostridia > unclassified Oscillospiraceae)
Genes are placed on KEGG's reference pathway by orthology. The organism may not use every step.
Class: Genetic Information Processing > Folding, sorting and degradation

Genes
  ES1_21360: preprotein translocase, SecE subunit, bacterial [K03073]
  ES1_24270: protein-export membrane protein SecF [K03074]
  ES1_25720: preprotein translocase, YajC subunit [K03210]
  ES1_00890: membrane protein insertase, YidC/Oxa1 family, C-terminal domain [K03217]
  ES1_05610: Preprotein translocase subunit SecA (ATPase, RNA helicase) [K03070; EC 7.4.2.8]
  ES1_09740: signal recognition particle subunit FFH/SRP54 (srp54) [K03106; EC 3.6.5.4]
  ES1_27150: Bacterial signal recognition particle RNA [K01983]
  ES1_12040: signal recognition particle-docking protein FtsY [K03110]
  ES1_20430: signal peptidase I, bacterial type [K03100; EC 3.4.21.89]
  ES1_11810: lipoprotein signal peptidase [K03101; EC 3.4.23.36]
